A KEGG organism pathway
Organism: Hydractinia symbiolongicarpus (Eukaryotes > Animals > other Eumetazoa > Cnidarians)
Projected from a reference pathway through KEGG orthologs, so not all of it need apply to this organism.

Reactions:
- UDP-glucose => UDP-glucuronate. UDP-glucose + H2O + 2 NAD+ <=> UDP-glucuronate + 2 NADH + 2 H+ (R00286, EC 1.1.1.22). Catalysed by UDPglucose 6-dehydrogenase: 130613415, 130642062.
- beta-D-Glucuronoside => D-Glucuronate. H2O + beta-D-Glucuronoside <=> D-Glucuronate + Alcohol (R01478, EC 3.2.1.31). Catalysed by beta-glucuronidase: 130623768.
- D-Glucuronate <=> L-Gulonate. L-Gulonate + NADP+ <=> D-Glucuronate + NADPH + H+ (R01481, EC 1.1.1.2). Catalysed by alcohol dehydrogenase (NADP+): 130623454, 130629652, 130629683.
- myo-Inositol => D-Glucuronate. myo-Inositol + Oxygen <=> D-Glucuronate + H2O (R01184, EC 1.13.99.1). Catalysed by inositol oxygenase: 130644658.
- D-Glucuronolactone <=> D-Glucarate. D-Glucuronolactone + NAD+ + 2 H2O <=> D-Glucarate + NADH + H+ (R02957, EC 1.2.1.3). Catalysed by aldehyde dehydrogenase (NAD+): 130623873, 130623874, 130628842, 130634513, 130654314; aldehyde dehydrogenase family 9 member A1: 130612661; aldehyde dehydrogenase family 7 member A1: 130630849.
- 2,5-Dioxopentanoate <=> 2-Oxoglutarate. 2,5-Dioxopentanoate + NADP+ + H2O <=> 2-Oxoglutarate + NADPH + H+ (R00264, EC 1.2.1.3). Catalysed by aldehyde dehydrogenase (NAD+): 130623873, 130623874, 130628842, 130634513, 130654314.

Name of this pathway: Ascorbate and aldarate metabolism - Hydractinia symbiolongicarpus
KEGG pathway hsy00053
Class: Metabolism > Carbohydrate metabolism
